Organism: Sus scrofa

Inferred computationally, by protein orthology, from the curated human pathway; names of forms and residue numbers follow that pathway's proteins.

Steps (the source gives no order):

Step 1. Exchange of oxygen with sulfur in MoCo
Reaction: L-Cys + MoCo -> sulfurated MoCo + L-Ala
Location: cytosol
Enzyme or catalyst: PXLP-K264-MOCOS, molybdenum cofactor sulfurtransferase activity (EC 2.8.1.9)
Where:
  L-Cys = L-cysteine zwitterion
  MoCo = molybdopterin cofactor
  sulfurated MoCo = Mo(VI)(=O)(=S)(OH)-molybdopterin cofactor(3-)
  L-Ala = L-alanine zwitterion
  PXLP-K264-MOCOS: with N6-pyridoxal phosphate-L-lysine at 264
PMID: 11302742

Step 2. Cyclisation of GTP to precursor Z
Reaction: GTP + H2O + SAM -> Precursor Z + L-Met + dADE + PPi
Location: cytosol
Enzyme or catalyst: holo-MOCS1, S-adenosyl-L-methionine binding
Where:
  SAM = S-adenosyl-L-methionine zwitterion
  L-Met = L-methionine zwitterion
  dADE = 5'-deoxyadenosine
  holo-MOCS1 = complex of MOCS1, MOCS1-1, 2 (4Fe-4S)(2+)
  (4Fe-4S)(2+) = tetra-mu3-sulfido-tetrairon(2+)
PMID: 11891227, 15180982

Step 3. PXLP-K198-NFS1 transfers sulfur from cysteine onto MOCS3
Reaction: L-Cys + MOCS3:Zn2+ (red.) -> MOCS3-S-S(1-):Zn2+ + L-Ala
Location: cytosol
Enzyme or catalyst: PXLP-K198-NFS1-2 dimer, cysteine desulfurase activity (EC 2.8.1.7)
Where:
  MOCS3:Zn2+ (red.) = complex of MOCS3, Zn2+
  MOCS3-S-S(1-):Zn2+ = complex of CysS452-MOCS3, Zn2+
  CysS452-MOCS3: with L-cysteine persulfide at 412
  PXLP-K198-NFS1-2 dimer = complex of 2 PXLP-K198-NFS1-2
  PXLP-K198-NFS1-2: with N6-pyridoxal phosphate-L-lysine at 198
PMID: 18650437

Genes (4): MOCOS, MOCS1, MOCS3, NFS1

Name of the pathway: Molybdenum cofactor biosynthesis
Reactome R-SSC-947581; GO: molybdopterin cofactor biosynthetic process (GO:0032324)

Part of: Metabolism of water-soluble vitamins and cofactors

PMID: 16261263, 19675644